Organism: Oryza alta
Source: MapMan bin assignment (PLAZA 5.0)

Genes assigned to this bin (37):
GWHGAZTO094245, GWHGAZTO082572, GWHGAZTO054118, GWHGAZTO016264, GWHGAZTO080362, GWHGAZTO019799, GWHGAZTO047582, GWHGAZTO071461, GWHGAZTO016263, GWHGAZTO080212, GWHGAZTO081056, GWHGAZTO019802, GWHGAZTO029249, GWHGAZTO031366, GWHGAZTO068015, GWHGAZTO078942, GWHGAZTO030717, GWHGAZTO078940, GWHGAZTO030560, GWHGAZTO032080, GWHGAZTO046064, GWHGAZTO080213, GWHGAZTO005777, GWHGAZTO029256, GWHGAZTO019653,
GWHGAZTO033558, GWHGAZTO058112, GWHGAZTO071463, GWHGAZTO068014, GWHGAZTO080367, GWHGAZTO030720, GWHGAZTO040406, GWHGAZTO080216, GWHGAZTO082571, GWHGAZTO030561, GWHGAZTO030559, GWHGAZTO071322

MapMan bin: Nutrient uptake > metal homeostasis > iron > chelation-based strategy uptake > ferric cation-chelator transporter (YSL)
Identifier: 25.4.2.2.2
Parent bin: Nutrient uptake > metal homeostasis > iron > chelation-based strategy uptake
